One subsystem of Path2Models BMID000000142062, a genome-scale metabolic model of Xanthomonas axonopodis Xac29-1: 25 reactions and 27 genes.
The model assigns no subsystems; reactions are grouped by the KEGG pathway of their KEGG reaction, so a group may be only a fragment of its pathway. Arrows are two-way because the pipeline did not curate directions.

- H(+) + oxalatosuccinate(3-) <=> CO(2) + 2-oxoglutarate in the intracellular. oxalosuccinate carboxy-lyase (2-oxoglutarate-forming) (EC 1.1.1.41, 1.1.1.42, 4.1.1.-), encoded by XAC29_19490 or XAC29_05295.
- 2 H(+) + 2-oxoglutarate + Thiamine diphosphate <=> CO(2) + 3-Carboxy-1-hydroxypropyl-ThPP in the intracellular. R00621 (EC 1.2.4.2), encoded by XAC29_07745 or XAC29_07735 or XAC29_07740 or XAC29_18625.
- [Dihydrolipoyllysine-residue succinyltransferase] S-succinyldihydrolipoyllysine + Thiamine diphosphate <=> 3-Carboxy-1-hydroxypropyl-ThPP + Enzyme N6-(lipoyl)lysine in the intracellular. R03316 (EC 1.2.4.2), encoded by XAC29_07745 or XAC29_07735 or XAC29_07740 or XAC29_18625.
- H(+) + [Dihydrolipoyllysine-residue acetyltransferase] S-acetyldihydrolipoyllysine + Thiamine diphosphate <=> 2-Hydroxyethyl-ThPP + Enzyme N6-(lipoyl)lysine in the intracellular. R03270 (EC 1.2.4.1), encoded by XAC29_02275 or XAC29_02280 or XAC29_02935 or XAC29_02265 or XAC29_07735 or XAC29_18625 or XAC29_18635.
- H(+) + H(+) + pyruvate + Thiamine diphosphate <=> CO(2) + 2-Hydroxyethyl-ThPP in the intracellular. pyruvate:thiamin diphosphate acetaldehydetransferase (decarboxylating) (EC 1.2.4.1, 2.2.1.6, 4.1.1.1), encoded by XAC29_02275 or XAC29_02280 or XAC29_02935 or XAC29_17580 or XAC29_17585 or XAC29_02265 or XAC29_07735 or XAC29_18625 or XAC29_18635.
- NAD(+) + isocitrate(3-) <=> NADH(2-) + CO(2) + 2-oxoglutarate in the intracellular. Isocitrate:NAD+ oxidoreductase (decarboxylating) (EC 1.1.1.286, 1.1.1.41), encoded by XAC29_05295 or XAC29_19490.
- 2 H(+) + CO(2) + 2 reduced ferredoxin + succinyl-CoA(5-) <=> CoA + 2 oxidized ferredoxin + 2-oxoglutarate in the intracellular. 2-oxoglutarate:ferredoxin oxidoreductase (decarboxylating) (EC 1.2.7.3), encoded by XAC29_07735 or XAC29_07740 or XAC29_07745 or XAC29_18625.
- H(+) + CO(2) + reduced ferredoxin + acetyl-CoA(4-) <=> CoA + oxidized ferredoxin + pyruvate in the intracellular. pyruvate:ferredoxin 2-oxidoreductase (CoA-acetylating) (EC 1.2.7.-, 1.2.7.1), encoded by XAC29_02265 or XAC29_02275 or XAC29_02280 or XAC29_02935 or XAC29_07735 or XAC29_18625 or XAC29_18635.
- CO(2) + ADP + phosphoenolpyruvate <=> ATP + oxaloacetate in the intracellular. ATP:oxaloacetate carboxy-lyase (transphosphorylating;phosphoenolpyruvate-forming) (EC 4.1.1.49), encoded by XAC29_04110.
- H2O + acetyl-CoA(4-) + oxaloacetate <=> H(+) + CoA + citrate in the intracellular. acetyl-CoA:oxaloacetate C-acetyltransferase (thioester-hydrolysing) (EC 2.3.3.1, 2.3.3.3, 4.1.3.7), encoded by XAC29_17260.
- H2O + cis-aconitate(3-) <=> citrate in the intracellular. citrate hydro-lyase (cis-aconitate-forming) (EC 4.2.1.3, 4.2.1.4), encoded by XAC29_05720 or XAC29_09500 or XAC29_09515.
- CoA + citrate + ATP <=> acetyl-CoA(4-) + oxaloacetate + ADP + phosphate in the intracellular. acetyl-CoA:oxaloacetate C-acetyltransferase [(pro-S)-carboxymethyl-forming, ADP-phosphorylating] (EC 2.3.3.8, 4.1.3.6), encoded by XAC29_17260.
- dihydrolipoylprotein + acetyl-CoA(4-) <=> CoA + [Dihydrolipoyllysine-residue acetyltransferase] S-acetyldihydrolipoyllysine in the intracellular. acetyl-CoA:enzyme N6-(dihydrolipoyl)lysine S-acetyltransferase (EC 2.3.1.12), encoded by XAC29_02265 or XAC29_18635 or XAC29_02275 or XAC29_02280 or XAC29_02935 or XAC29_07735 or XAC29_18625.
- H(+) + NADH(2-) + oxaloacetate <=> NAD(+) + (S)-malate in the intracellular. (S)-malate:NAD+ oxidoreductase (EC 1.1.1.299, 1.1.1.37, 1.1.1.38), encoded by XAC29_05090.
- H2O + fumarate(2-) <=> (S)-malate in the intracellular. (S)-malate hydro-lyase (fumarate-forming) (EC 4.2.1.2), encoded by XAC29_07365 or XAC29_07780.
- H(+) + NADH(2-) + Enzyme N6-(lipoyl)lysine <=> dihydrolipoylprotein + NAD(+) in the intracellular. enzyme N6-(dihydrolipoyl)lysine:NAD+ oxidoreductase (EC 1.8.1.4), encoded by XAC29_07735 or XAC29_18625 or XAC29_07740 or XAC29_07745 or XAC29_02265 or XAC29_02275 or XAC29_02280 or XAC29_02935 or XAC29_18635.
- dihydrolipoylprotein + succinyl-CoA(5-) <=> CoA + [Dihydrolipoyllysine-residue succinyltransferase] S-succinyldihydrolipoyllysine in the intracellular. succinyl-CoA:enzyme N6-(dihydrolipoyl)lysine S-succinyltransferase (EC 2.3.1.61), encoded by XAC29_07740 or XAC29_07735 or XAC29_07745 or XAC29_18625.
- H(+) + oxaloacetate + GTP <=> CO(2) + GDP(2-) + phosphoenolpyruvate in the intracellular. GTP:oxaloacetate carboxy-lyase (adding GTP;phosphoenolpyruvate-forming) (EC 4.1.1.32), encoded by XAC29_04110.
- H(+) + CO(2) + phosphoenolpyruvate + IDP <=> ITP(3-) + oxaloacetate in the intracellular. ITP:oxaloacetate carboxy-lyase (adding ITP; phosphoenolpyruvate-forming) (EC 4.1.1.32, 4.1.1.49), encoded by XAC29_04110.
- H(+) + phosphate + IDP + succinyl-CoA(5-) <=> CoA + succinate(2-) + ITP(3-) in the intracellular. Succinate:CoA ligase (IDP-forming) (EC 6.2.1.4), encoded by XAC29_16480 or XAC29_16485.
- ADP + phosphate + succinyl-CoA(5-) <=> CoA + succinate(2-) + ATP in the intracellular. Succinate:CoA ligase (ADP-forming) (EC 6.2.1.4, 6.2.1.5), encoded by XAC29_16480 or XAC29_16485.
- H(+) + CoA + succinate(2-) + GTP <=> GDP(2-) + phosphate + succinyl-CoA(5-) in the intracellular. Succinate:CoA ligase (GDP-forming) (EC 6.2.1.4), encoded by XAC29_16480 or XAC29_16485.
- succinate(2-) + Ubiquinone <=> Ubiquinol + fumarate(2-) in the intracellular. Succinate:ubiquinone oxidoreductase (EC 1.3.5.1), encoded by XAC29_10490 or XAC29_10495 or XAC29_10500 or XAC29_10510.
- H(+) + oxalatosuccinate(3-) + NADPH <=> NADP(+) + isocitrate(3-) in the intracellular. Isocitrate:NADP+ oxidoreductase (EC 1.1.1.42), encoded by XAC29_19490 or XAC29_05295.
- H2O + cis-aconitate(3-) <=> isocitrate(3-) in the intracellular. isocitrate hydro-lyase (cis-aconitate-forming) (EC 4.2.1.3), encoded by XAC29_05720 or XAC29_09500 or XAC29_09515.

Subsystem: Citrate cycle (TCA cycle)